Organism: Leptospira meyeri. Proteins placed by automatic annotation (unreviewed entries).

Member: gamma-glutamyltransferase (EC 2.3.2.2); glutathione gamma-glutamate hydrolase (EC 3.4.19.13). Genes: CLV96_0252 (A0A4R8MV04)
  an N-terminal (5-L-glutamyl)-[peptide] + an alpha-amino acid = 5-L-glutamyl amino acid + an N-terminal L-alpha-aminoacyl-[peptide] [RHEA:23904]
  an S-substituted glutathione + H2O = an S-substituted L-cysteinylglycine + L-glutamate [RHEA:59468]
  glutathione + H2O = L-cysteinylglycine + L-glutamate [RHEA:28807]

Pathway: glutathione metabolism (sulfur metabolism) in Leptospira meyeri.
